Pathway: Chloroalkane and chloroalkene degradation - Bulleidia sp. zg-1006
KEGG pathway bull00625
Organism: Bulleidia sp. zg-1006 (Prokaryotes > Bacteria > other Bacillota > Bulleidia)
The steps and any description are KEGG's general ones. This genome's genes are matched to them by orthology.
Class: Metabolism > Xenobiotics biodegradation and metabolism

[Reactions]
  trans-3-Chloro-2-propene-1-ol => trans-3-Chloroallyl aldehyde. trans-3-Chloro-2-propene-1-ol + NAD+ <=> trans-3-Chloroallyl aldehyde + NADH + H+ (R05233, EC 1.1.1.1). Catalysed by acetaldehyde dehydrogenase / alcohol dehydrogenase: adhE (JOS54_04900).
  cis-3-Chloro-2-propene-1-ol => cis-3-Chloroallyl aldehyde. cis-3-Chloro-2-propene-1-ol + NAD+ <=> cis-3-Chloroallyl aldehyde + NADH + H+ (R05234, EC 1.1.1.1). Catalysed by acetaldehyde dehydrogenase / alcohol dehydrogenase: adhE.
